Methylglyoxal degradation in Cryomyces minteri

Class: Secondary metabolite metabolism. Proteins placed by automatic annotation (unreviewed entries).

Sub-pathway: (R)-lactate from methylglyoxal
Step 1 of 2: lactoylglutathione lyase (EC 4.4.1.5). Genes: B0A49_00376 (A0A4U0XVU2), B0A49_01382 (A0A4U0XWL0)
  (R)-S-lactoylglutathione = methylglyoxal + glutathione [RHEA:19069]
Step 2 of 2: hydroxyacylglutathione hydrolase (EC 3.1.2.6). Genes: B0A49_10915 (A0A4U0WFA0), B0A49_01232 (A0A4U0XM45)
  an S-(2-hydroxyacyl)glutathione + H2O = a 2-hydroxy carboxylate + glutathione + H(+) [RHEA:21864]
